Carbohydrate-active enzymes of one genome, by CAZy family (locus or protein name [GenBank protein]).
Glycoside Hydrolases (GH) in 3 proteins; GlycosylTransferases (GT) in 38 proteins; Carbohydrate-Binding Modules (CBM) in 1 proteins

GH15
  PeribacterA2_0824 [ALM10187.1]
  PeribacterA2_0677 [ALM10045.1]
GH57
  PeribacterA2_0676 [ALM10044.1]
GT2
  PeribacterA2_0052 [ALM09449.1]
  PeribacterA2_0799 [ALM10163.1]
  PeribacterA2_0729 [ALM10095.1]
  PeribacterA2_0899 [ALM10261.1]
  PeribacterA2_0895 [ALM10257.1]
  PeribacterA2_0061 [ALM09458.1]
  PeribacterA2_0935 [ALM10295.1]
  PeribacterA2_0077 [ALM09473.1]
  PeribacterA2_0888 [ALM10250.1]
  PeribacterA2_0994 [ALM10353.1]
  PeribacterA2_0881 [ALM10243.1]
GT4
  PeribacterA2_0893 [ALM10255.1]
  PeribacterA2_0645 [ALM10014.1]
  PeribacterA2_0897 [ALM10259.1]
  PeribacterA2_0675 [ALM10043.1]
  PeribacterA2_0418 [ALM09802.1]
  PeribacterA2_0071 [ALM09467.1]
  PeribacterA2_0422 [ALM09806.1]
  PeribacterA2_0875 (fragment) [ALM10237.1]
  PeribacterA2_0941 [ALM10301.1]
  PeribacterA2_1065 [ALM10421.1]
  PeribacterA2_0891 [ALM10253.1]
  PeribacterA2_0886 [ALM10248.1]
  PeribacterA2_0896 [ALM10258.1]
  PeribacterA2_0968 [ALM10328.1]
  PeribacterA2_1098 [ALM10453.1]
  PeribacterA2_0892 [ALM10254.1]
GT5
  PeribacterA2_0587 (fragment) [ALM09963.1]
GT20
  PeribacterA2_0823 [ALM10186.1]
GT26
  PeribacterA2_0846 [ALM10209.1]
GT28
  PeribacterA2_0996 [ALM10355.1]
GT35
  PeribacterA2_0225 (fragment) [ALM09617.1]
GT39
  PeribacterA2_0062 [ALM09459.1]
GT51
  PeribacterA2_0344 [ALM09735.1]
  PeribacterA2_0909 [ALM10270.1]
GT119
  PeribacterA2_0995 [ALM10354.1]
GT121
  PeribacterA2_0381 [ALM09770.1]
GTnc
  PeribacterA2_0960 [ALM10320.1]
CBM50+CBM50
  PeribacterA2_1101 [ALM10456.1]

This is Candidatus Peribacter riflensis RIFOXYB2_FULL_PER-ii_58_14.